Nonribosomal peptide structures - Legionella spiritensis
KEGG pathway lss01054
Organism: Legionella spiritensis (Prokaryotes > Bacteria > other Gammaproteobacteria > Legionella)
Derived from the reference map by orthology, which does not show that the pathway is active here.
Class: Metabolism > Metabolism of terpenoids and polyketides

## Genes
- NCTC12082_01582: aspartate racemase [K01779; EC 5.1.1.13]
